Organism: Stakelama pacifica. Proteins placed by automatic annotation (unreviewed entries).

Sub-pathway: L-seryl-tRNA(Sec) from L-serine and tRNA(Sec)
Step 1 of 1: serine--tRNA ligase (EC 6.1.1.11). Genes: serS (EV664_101128, A0A4R6FXN8)
  tRNA(Ser) + L-serine + ATP = L-seryl-tRNA(Ser) + AMP + diphosphate + H(+) [RHEA:12292]
  tRNA(Sec) + L-serine + ATP = L-seryl-tRNA(Sec) + AMP + diphosphate + H(+) [RHEA:42580]

Pathway: selenocysteinyl-tRNA(Sec) biosynthesis (aminoacyl-trna biosynthesis) in Stakelama pacifica.
